Non-phosphorylated Entner-Doudoroff pathway in Miniimonas S16

Genome GCF_003074035.1 (Actinomycetota); 9 of 11 orthologous groups present.

- Gdh, Glucose 1-dehydrogenase (COG1063; EC 1.1.1.47): DCS86_RS05550 (WP_108718165.1, 342 aa), DCS86_RS10595 (WP_108718964.1, 339 aa), DCS86_RS13715 (WP_108719472.1, 397 aa)
  (1) D-glucose + NADP(+) = D-glucono-1,5-lactone + NADPH + H(+). (2) D-glucose + NAD(+) = D-glucono-1,5-lactone + NADH + H(+)
- Gnl, Gluconolactonase (COG3386; EC 3.1.1.17): DCS86_RS07835 (WP_108718537.1, 304 aa)
  D-glucono-1,5-lactone + H2O = D-gluconate + H(+)
- GntK, Gluconate kinase (COG3265; EC 2.7.1.12): DCS86_RS00645 (WP_234417619.1, 175 aa), DCS86_RS09345 (WP_234417444.1, 172 aa)
  D-gluconate + ATP = 6-phospho-D-gluconate + ADP + H(+)
- GntF, Gluconate kinase (COG1070; EC 2.7.1.12): DCS86_RS05570 (WP_108720007.1, 552 aa), DCS86_RS05675 (WP_108718187.1, 477 aa), DCS86_RS05740 (WP_108718197.1, 509 aa)
  D-gluconate + ATP = 6-phospho-D-gluconate + ADP + H(+)
- Gad, Gluconate dehydratase (COG4948; EC 4.2.1.39): DCS86_RS10730 (WP_108718984.1, 437 aa), DCS86_RS11665 (WP_108719128.1, 315 aa)
  D-gluconate = 2-dehydro-3-deoxy-D-gluconate + H2O
- CutA, Glyceraldehyde dehydrogenase large chain (COG1529; EC 1.2.99.8): DCS86_RS00245 (WP_108717346.1, 968 aa)
  D-glyceraldehyde + A + H2O = (R)-glycerate + AH2 + H(+)
- CutB, Glyceraldehyde dehydrogenase medium chain (COG1319; EC 1.2.99.8): DCS86_RS00240 (WP_108717345.1, 268 aa)
  D-glyceraldehyde + A + H2O = (R)-glycerate + AH2 + H(+)
- CutC, Glyceraldehyde dehydrogenase small chain (COG2080; EC 1.2.99.8): DCS86_RS00245 (WP_108717346.1, 968 aa)
  D-glyceraldehyde + A + H2O = (R)-glycerate + AH2 + H(+)
- GarK, Glycerate 2-kinase (COG1929; EC 2.7.1.165): DCS86_RS01675 (WP_108717560.1, 384 aa), DCS86_RS10440 (WP_108718937.1, 399 aa)
  (R)-glycerate + ATP = (2R)-2-phosphoglycerate + ADP + H(+)
Not found in this genome: Gld (COG2303), GckA (COG2379)
